Organism: Oribacterium sinus F0268. Proteins placed by automatic annotation (unreviewed entries).

Sub-pathway: UDP from UMP (UMPK route)
Step 1 of 1: UMP kinase (EC 2.7.4.22). Genes: pyrH (HMPREF6123_0712, C2KW43)
  UMP + ATP = UDP + ADP [RHEA:24400]

Pathway: CTP biosynthesis via de novo pathway (pyrimidine metabolism) in Oribacterium sinus F0268.
